# Mismatch repair - Lentibacillus amyloliquefaciens
KEGG pathway lao03430
Organism: Lentibacillus amyloliquefaciens (Prokaryotes > Bacteria > Bacilli > Lentibacillus)
Genes are placed on KEGG's reference pathway by orthology. The organism may not use every step.
Class: Genetic Information Processing > Replication and repair

[Genes]
* AOX59_02720: DNA mismatch repair protein MutS [K03555]
* AOX59_06280: recombination and DNA strand exchange inhibitor protein [K07456]
* AOX59_02725: DNA mismatch repair protein MutL [K03572]
* AOX59_10820: ATP-dependent DNA helicase PcrA [K03657; EC 5.6.2.4]
* AOX59_05125: exodeoxyribonuclease VII large subunit [K03601; EC 3.1.11.6]
* AOX59_05120: exodeoxyribonuclease VII small subunit [K03602; EC 3.1.11.6]
* AOX59_05910: single-stranded-DNA-specific exonuclease RecJ [K07462; EC 3.1.-.-]
* AOX59_03365: single-stranded DNA-binding protein [K03111]
* AOX59_13820: single-stranded DNA-binding protein [K03111]
* AOX59_06845: DNA polymerase III subunit alpha [K02337; EC 2.7.7.7]
* polC (AOX59_01930): DNA polymerase III subunit alpha [K03763; EC 2.7.7.7]
* AOX59_13715: DNA polymerase III subunit beta [K02338; EC 2.7.7.7]
* AOX59_13365: DNA polymerase III subunit gamma/tau [K02343; EC 2.7.7.7]
* AOX59_05685: DNA polymerase III subunit delta [K02340; EC 2.7.7.7]
* AOX59_13315: DNA polymerase III subunit delta' [K02341; EC 2.7.7.7]
* AOX59_09420: hypothetical protein [K02342; EC 2.7.7.7]
* ligA (AOX59_10815): DNA ligase (NAD(+)) LigA [K01972; EC 6.5.1.2]
